# Protein modification > phosphorylation > TKL protein kinase superfamily > RLCK-VIII receptor-like protein kinase families

Organism: Oropetium thomaeum
Source: MapMan bin assignment (PLAZA 5.0)

Protein modification > phosphorylation > TKL protein kinase superfamily > RLCK-VIII receptor-like protein kinase families > receptor-like protein kinase (RLCK-VIII) (10):
Ot_Chr1_gn31668, Ot_Chr2_gn32945, Ot_Chr3_gn33870, Ot_Chr3_gn33979, Ot_Chr4_g00622, Ot_Chr4_gn35468, Ot_Chr5_gn36015, Ot_Chr6_gn36874, Ot_Chr7_gn38232, Ot_Chr9_gn39439

Protein modification > phosphorylation > TKL protein kinase superfamily > RLCK-VIII receptor-like protein kinase families > receptor-like protein kinase (RLCK-VIII-sis) (1):
Ot_Chr1_g14124

Identifier: 18.4.1.38
Parent bin: Protein modification > phosphorylation > TKL protein kinase superfamily
Child terms with annotated genes: Protein modification > phosphorylation > TKL protein kinase superfamily > RLCK-VIII receptor-like protein kinase families > receptor-like protein kinase (RLCK-VIII) (10); Protein modification > phosphorylation > TKL protein kinase superfamily > RLCK-VIII receptor-like protein kinase families > receptor-like protein kinase (RLCK-VIII-sis) (1)
